Thymidylate biosynthesis in Dokdonella koreensis DS-123

Genome GCF_001632775.1 (Gammaproteobacteria); 4 of 7 orthologous groups present.

- Dcd, dCTP deaminase (COG0717; EC 3.5.4.13): I596_RS10820 (WP_067647610.1, 189 aa)
  dCTP + H2O + H(+) = dUTP + NH4(+)
- Dut, dUTP pyrophosphatase (dUTPase) (COG0756; EC 3.6.1.23): I596_RS17110 (WP_223303866.1, 171 aa)
  dUTP + H2O = dUMP + diphosphate + H(+)
- ThyA, Thymidylate synthase (COG0207; EC 2.1.1.45): I596_RS07345 (WP_067645935.1, 264 aa)
  dUMP + (6R)-5,10-methylene-5,6,7,8-tetrahydrofolate = 7,8-dihydrofolate + dTMP
- Tmk, Thymidylate kinase (COG0125; EC 2.7.4.9): I596_RS10615 (WP_067647502.1, 210 aa)
  dTMP + ATP = dTDP + ADP
Not found in this genome: NrdD (COG1328), Dut2 (COG4508), ThyX (COG1351)
